A KEGG organism pathway
Organism: Haloarcula sp. JP-L23 (Prokaryotes > Archaea > Methanobacteriota > Haloarcula)
Projected from a reference pathway through KEGG orthologs, so not all of it need apply to this organism.

Genes:
* G9465_16775: 5-formyltetrahydrofolate cyclo-ligase [K01934; EC 6.3.3.2]
* G9465_20235: dihydrofolate reductase [K00287; EC 1.5.1.3]
* G9465_12845: serine hydroxymethyltransferase [K00600; EC 2.1.2.1]
* G9465_20220: serine hydroxymethyltransferase [K00600; EC 2.1.2.1]
* G9465_21780: serine hydroxymethyltransferase [K00600; EC 2.1.2.1]
* G9465_23445: serine hydroxymethyltransferase [K00600; EC 2.1.2.1]

This pathway is Folate transport and metabolism - Haloarcula sp. JP-L23.
KEGG pathway halj04981
Class: Organismal Systems > Digestive system
